Galactose metabolism in Glacieibacterium frigidum

Class: Carbohydrate metabolism. Proteins placed by automatic annotation (unreviewed entries).

Member: UDP-glucose 4-epimerase (EC 5.1.3.2). Genes: galE (FMM06_10685, A0A552U7J0)
  UDP-alpha-D-glucose = UDP-alpha-D-galactose [RHEA:22168]
